IMP biosynthesis via de novo pathway in Moritella marina ATCC 15381

Class: Purine metabolism. Proteins placed by automatic annotation (unreviewed entries).

Sub-pathway: IMP from 5-formamido-1-(5-phospho-D-ribosyl)imidazole-4-carboxamide
Step 1 of 1: IMP cyclohydrolase (EC 3.5.4.10); phosphoribosylaminoimidazolecarboxamide formyltransferase (EC 2.1.2.3). Genes: purH (FR932_15170, A0A5J6WLZ2)
  IMP + H2O = 5-formamido-1-(5-phospho-D-ribosyl)imidazole-4-carboxamide [RHEA:18445]
  (6R)-10-formyltetrahydrofolate + 5-amino-1-(5-phospho-beta-D-ribosyl)imidazole-4-carboxamide = 5-formamido-1-(5-phospho-D-ribosyl)imidazole-4-carboxamide + (6S)-5,6,7,8-tetrahydrofolate [RHEA:22192]

Sub-pathway: N(1)-(5-phospho-D-ribosyl)glycinamide from 5-phospho-alpha-D-ribose 1-diphosphate
Step 1 of 2: amidophosphoribosyltransferase (EC 2.4.2.14). Genes: purF (FR932_03370, A0A5J6WHC6)
  5-phospho-beta-D-ribosylamine + L-glutamate + diphosphate = 5-phospho-alpha-D-ribose 1-diphosphate + L-glutamine + H2O [RHEA:14905]
Step 2 of 2: phosphoribosylamine--glycine ligase (EC 6.3.4.13). Genes: purD (FR932_15175, A0A5J6WNX1)
  5-phospho-beta-D-ribosylamine + glycine + ATP = N(1)-(5-phospho-beta-D-ribosyl)glycinamide + ADP + phosphate + H(+) [RHEA:17453]

Sub-pathway: N(2)-formyl-N(1)-(5-phospho-D-ribosyl)glycinamide from N(1)-(5-phospho-D-ribosyl)glycinamide (10-formyl THF route)
Step 1 of 1: phosphoribosylglycinamide formyltransferase 1 (EC 2.1.2.2). Genes: purN (FR932_14095, A0A5J6WN94)
  N(1)-(5-phospho-beta-D-ribosyl)glycinamide + (6R)-10-formyltetrahydrofolate = N(2)-formyl-N(1)-(5-phospho-beta-D-ribosyl)glycinamide + (6S)-5,6,7,8-tetrahydrofolate + H(+) [RHEA:15053]

Sub-pathway: N(2)-formyl-N(1)-(5-phospho-D-ribosyl)glycinamide from N(1)-(5-phospho-D-ribosyl)glycinamide (formate route)
Step 1 of 1: phosphoribosylglycinamide formyltransferase 2 (EC 6.3.1.21). Genes: purT (FR932_07870, A0A5J6WLW6)
  N(1)-(5-phospho-beta-D-ribosyl)glycinamide + formate + ATP = N(2)-formyl-N(1)-(5-phospho-beta-D-ribosyl)glycinamide + ADP + phosphate + H(+) [RHEA:24829]

Sub-pathway: 5-amino-1-(5-phospho-D-ribosyl)imidazole from N(2)-formyl-N(1)-(5-phospho-D-ribosyl)glycinamide
Step 1 of 2: phosphoribosylformylglycinamidine synthase (EC 6.3.5.3). Genes: purL (FR932_13690, A0A5J6WPH3)
  N(2)-formyl-N(1)-(5-phospho-beta-D-ribosyl)glycinamide + L-glutamine + ATP + H2O = 2-formamido-N(1)-(5-O-phospho-beta-D-ribosyl)acetamidine + L-glutamate + ADP + phosphate + H(+) [RHEA:17129]
Step 2 of 2: phosphoribosylformylglycinamidine cyclo-ligase (EC 6.3.3.1). Genes: purM (FR932_14090, A0A5J6WLB7)
  2-formamido-N(1)-(5-O-phospho-beta-D-ribosyl)acetamidine + ATP = 5-amino-1-(5-phospho-beta-D-ribosyl)imidazole + ADP + phosphate + H(+) [RHEA:23032]

Sub-pathway: 5-amino-1-(5-phospho-D-ribosyl)imidazole-4-carboxylate from 5-amino-1-(5-phospho-D-ribosyl)imidazole (N5-CAIR route)
Step 2 of 2: 5-(carboxyamino)imidazole ribonucleotide mutase (EC 5.4.99.18). Genes: purE (FR932_18375, A0A5J6WQY4)
  5-carboxyamino-1-(5-phospho-D-ribosyl)imidazole + H(+) = 5-amino-1-(5-phospho-D-ribosyl)imidazole-4-carboxylate [RHEA:13193]

Sub-pathway: 5-amino-1-(5-phospho-D-ribosyl)imidazole-4-carboxamide from 5-amino-1-(5-phospho-D-ribosyl)imidazole-4-carboxylate
Step 1 of 2: phosphoribosylaminoimidazolesuccinocarboxamide synthase (EC 6.3.2.6). Genes: purC (FR932_06540, A0A5J6WL38)
  5-amino-1-(5-phospho-D-ribosyl)imidazole-4-carboxylate + L-aspartate + ATP = (2S)-2-[5-amino-1-(5-phospho-beta-D-ribosyl)imidazole-4-carboxamido]succinate + ADP + phosphate + 2 H(+) [RHEA:22628]
Step 2 of 2: adenylosuccinate lyase (EC 4.3.2.2). Genes: purB (FR932_02185, A0A5J6WJZ2)
  (2S)-2-[5-amino-1-(5-phospho-beta-D-ribosyl)imidazole-4-carboxamido]succinate = 5-amino-1-(5-phospho-beta-D-ribosyl)imidazole-4-carboxamide + fumarate [RHEA:23920]
  N(6)-(1,2-dicarboxyethyl)-AMP = fumarate + AMP [RHEA:16853]

Sub-pathway: formate from 10-formyl-5,6,7,8-tetrahydrofolate
Step 1 of 1: formyltetrahydrofolate deformylase (EC 3.5.1.10). Genes: purU (FR932_01075, A0A5J6WIB6)
  (6R)-10-formyltetrahydrofolate + H2O = (6S)-5,6,7,8-tetrahydrofolate + formate + H(+) [RHEA:19833]
